Organism: Paracoccus sphaerophysae. Proteins placed by automatic annotation (unreviewed entries).

Member: apolipoprotein N-acyltransferase (EC 2.3.1.269). Genes: lnt (IC63_15995, A0A099EU73)
  N-terminal S-1,2-diacyl-sn-glyceryl-L-cysteinyl-[lipoprotein] + a glycerophospholipid = N-acyl-S-1,2-diacyl-sn-glyceryl-L-cysteinyl-[lipoprotein] + a 2-acyl-sn-glycero-3-phospholipid + H(+) [RHEA:48228]

Pathway: lipoprotein biosynthesis (N-acyl transfer) (protein modification) in Paracoccus sphaerophysae.
